One subsystem of 9597 (GEMsforTrophicLevels), a genome-scale metabolic model of Pan paniscus: 6 reactions and 13 genes.

reaction | equation | compartment | EC | gene rule | PMID
HMR_6509 | FAD + H2O => AMP + FMN + 2 H+ | cytosol | 3.6.1.9, 3.6.1.18 | ENPP3 or ENPP1 | 11579996, 11946484, 1315502, 5636362, 8881717, 9211338
HMR_6507 | FMN + H2O => Pi + riboflavin | cytosol | 3.1.3.2 | ACP4 or ACP5 or ACP3 or ACP7 or PXYLP1 or ACP1 or ACP6 | 12623014, 14630025
HMR_6506 | ATP + riboflavin => ADP + FMN + H+ | cytosol | 2.7.1.26 | RFK | 12623014, 14630025
HMR_6508 | ATP + FMN + H+ => FAD + PPi | cytosol | 2.7.7.2 | FLAD1 or LENEP | 16643857, 2157358, 6298797
HMR_6510 | FAD + H+ + NADH => FADH2 + NAD+ | cytosol | 1.5.1.38 | - | 10620517
HMR_6511 | FAD + H+ + NADPH => FADH2 + NADP+ | cytosol | 1.5.1.30 | BLVRB | 10620517

Subsystem: Riboflavin metabolism